DNA replication in Flavobacterium crocinum

Class: Genetic information processing. Proteins placed by automatic annotation (unreviewed entries).

Member: ribonucleoside-diphosphate reductase (EC 1.17.4.1). Genes: HYN56_02670 (A0A2S1YGN2)
  a 2'-deoxyribonucleoside 5'-diphosphate + [thioredoxin]-disulfide + H2O = a ribonucleoside 5'-diphosphate + [thioredoxin]-dithiol [RHEA:23252]
Other members. Genes: HYN56_02675 (A0A2S1YGK1), HYN56_20035 (A0A2S1YQQ7)
